Organism: Mus musculus

Inferred computationally, by protein orthology, from the curated human pathway; names of forms and residue numbers follow that pathway's proteins.

Steps (the source gives no order):

Step 1. FAAH hydrolyses AEA to AA and ETA
H2O + AEA → AA + ETA
Location: cytosol
Enzyme or catalyst: FAAH [endoplasmic reticulum membrane], fatty acid amide hydrolase activity (EC 3.5.1.99)
Where:
  AEA = anandamide
  AA = arachidonate
  ETA = ethanolaminium(1+)
Evidence (PubMed): 19926788, 17015445

Step 2. AWAT1 transfers acyl group from acyl-CoA to ARACOH, forming wax esters
ARACOH + Acyl-CoA → CoA-SH + wax ester
Location: endoplasmic reticulum lumen
Enzyme or catalyst: AWAT1 [endoplasmic reticulum membrane], long-chain-alcohol O-fatty-acyltransferase activity (EC 2.3.1.75)
Where:
  ARACOH = icosan-1-ol
  CoA-SH = coenzyme A(4-)
Evidence (PubMed): 15671038

Step 3. PLA2G4A (cPLA2) hydrolyzes phosphatidylcholine
H2O [cytosol] + AA-PC [endoplasmic reticulum membrane] → H+ [cytosol] + LysoPtdCho [endoplasmic reticulum membrane] + AA [cytosol]
Enzyme or catalyst: Active PLA2:phosphatidylcholine [endoplasmic reticulum membrane], A2-type glycerophospholipase activity (EC 3.1.1.4)
Where:
  AA-PC = 1-acyl-2-arachidonoyl-sn-glycero-3-phosphocholine
  LysoPtdCho = 1-O-acyl-sn-glycero-3-phosphocholine
  Active PLA2:phosphatidylcholine = complex of PC, p-S505,S727-PLA2G4A (Pla2g4a), Ca2+
  PC = 1,2-diacyl-sn-glycero-3-phosphocholine
  p-S505,S727-PLA2G4A (Pla2g4a): with O-phospho-L-serine at 505, O-phospho-L-serine at 727
Evidence (PubMed): 21746768, 21247147
Follows, from another pathway: Phospho-cPLA2 translocates to membranes when intracellular calcium levels increase
Leads on, in another pathway, to: Arachidonate is hydroxylated to 19-HETE by CYP(2); Arachidonate is hydroxylated to 20-HETE by CYP(3); Arachidonate is hydroxylated to 16-HETE by CYP(1); Arachidonate oxidised to PGG2; Arachidonate is hydroxylated to 18-HETE by CYP(1); Arachidonate is hydroxylated to 17-HETE by CYP(1)

Genes (sub-pathways included) (66): Abcc1, Akr1c12, Akr1c13, Akr1c14, Akr1c18, Akr1c19, Akr1c20, Akr1c21, Akr1c6, Akr1cl, Alox12, Alox12b, Alox15, Alox5, Alox5ap, Alox8, Aloxe3, Awat1, Cbr1, Cyp1a1, Cyp1a2, Cyp1b1, Cyp2c65, Cyp2c66, Cyp2j6, Cyp2u1, Cyp4a10, Cyp4a12a, Cyp4a12b, Cyp4a14, Cyp4a29, Cyp4a30b, Cyp4a31, Cyp4a32, Cyp4b1, Cyp4f14, Cyp4f15, Cyp4f18, Cyp4f39, Cyp4f40, Cyp8b1, Dpep1, Dpep2, Ephx2, Faah, Ggt1, Ggt5, Gpx1, Gpx2, Gpx4, Hpgds, Lta4h, Ltc4s, Mapkapk2, Pla2g4a, Pon1, Pon2, Pon3, Ptgds, Ptges, Ptges2, Ptges3, Ptgis, Ptgs1, Ptgs2, Tbxas1

These steps make up the pathway: Arachidonate metabolism
Reactome R-MMU-2142753; GO: arachidonate metabolic process (GO:0019369)

Part of: Fatty acid metabolism
Child pathways:
- Synthesis of 12-eicosatetraenoic acid derivatives
- Synthesis of Hepoxilins (HX) and Trioxilins (TrX)
- Synthesis of Leukotrienes (LT) and Eoxins (EX)
- Synthesis of 5-eicosatetraenoic acids
- Synthesis of 15-eicosatetraenoic acid derivatives
- Synthesis of Prostaglandins (PG) and Thromboxanes (TX)
- Synthesis of epoxy (EET) and dihydroxyeicosatrienoic acids (DHET)
- Synthesis of (16-20)-hydroxyeicosatetraenoic acids (HETE)

Evidence (PubMed): 19244215